IMP biosynthesis via de novo pathway in Sphingomonas spermidinifaciens

Class: Purine metabolism. Proteins placed by automatic annotation (unreviewed entries).

Sub-pathway: IMP from 5-formamido-1-(5-phospho-D-ribosyl)imidazole-4-carboxamide
Step 1 of 1: IMP cyclohydrolase (EC 3.5.4.10); phosphoribosylaminoimidazolecarboxamide formyltransferase (EC 2.1.2.3). Genes: purH (COC42_09510, A0A2A4B977)
  IMP + H2O = 5-formamido-1-(5-phospho-D-ribosyl)imidazole-4-carboxamide [RHEA:18445]
  (6R)-10-formyltetrahydrofolate + 5-amino-1-(5-phospho-beta-D-ribosyl)imidazole-4-carboxamide = 5-formamido-1-(5-phospho-D-ribosyl)imidazole-4-carboxamide + (6S)-5,6,7,8-tetrahydrofolate [RHEA:22192]

Sub-pathway: N(1)-(5-phospho-D-ribosyl)glycinamide from 5-phospho-alpha-D-ribose 1-diphosphate
Step 1 of 2: amidophosphoribosyltransferase (EC 2.4.2.14). Genes: purF (COC42_02085, A0A2A4B612)
  5-phospho-beta-D-ribosylamine + L-glutamate + diphosphate = 5-phospho-alpha-D-ribose 1-diphosphate + L-glutamine + H2O [RHEA:14905]
Step 2 of 2: phosphoribosylamine--glycine ligase (EC 6.3.4.13). Genes: purD (COC42_06055, A0A2A4B802)
  5-phospho-beta-D-ribosylamine + glycine + ATP = N(1)-(5-phospho-beta-D-ribosyl)glycinamide + ADP + phosphate + H(+) [RHEA:17453]

Sub-pathway: N(2)-formyl-N(1)-(5-phospho-D-ribosyl)glycinamide from N(1)-(5-phospho-D-ribosyl)glycinamide (10-formyl THF route)
Step 1 of 1: phosphoribosylglycinamide formyltransferase 1 (EC 2.1.2.2). Genes: purN (COC42_02040, A0A2A4B5J2)
  N(1)-(5-phospho-beta-D-ribosyl)glycinamide + (6R)-10-formyltetrahydrofolate = N(2)-formyl-N(1)-(5-phospho-beta-D-ribosyl)glycinamide + (6S)-5,6,7,8-tetrahydrofolate + H(+) [RHEA:15053]

Sub-pathway: 5-amino-1-(5-phospho-D-ribosyl)imidazole from N(2)-formyl-N(1)-(5-phospho-D-ribosyl)glycinamide
Step 1 of 2: phosphoribosylformylglycinamidine synthase (EC 6.3.5.3). Genes: purL (COC42_11395, A0A2A4B1Y0), purS (COC42_02210, A0A2A4B633)
  N(2)-formyl-N(1)-(5-phospho-beta-D-ribosyl)glycinamide + L-glutamine + ATP + H2O = 2-formamido-N(1)-(5-O-phospho-beta-D-ribosyl)acetamidine + L-glutamate + ADP + phosphate + H(+) [RHEA:17129]
Step 1 of 2: phosphoribosylformylglycinamidine synthase (EC 6.3.5.3); glutaminase (EC 3.5.1.2). Genes: purQ (COC42_02215, A0A2A4B593)
  N(2)-formyl-N(1)-(5-phospho-beta-D-ribosyl)glycinamide + L-glutamine + ATP + H2O = 2-formamido-N(1)-(5-O-phospho-beta-D-ribosyl)acetamidine + L-glutamate + ADP + phosphate + H(+) [RHEA:17129]
  L-glutamine + H2O = L-glutamate + NH4(+) [RHEA:15889]
Step 2 of 2: phosphoribosylformylglycinamidine cyclo-ligase (EC 6.3.3.1). Genes: purM (COC42_02035, A0A2A4B454)
  2-formamido-N(1)-(5-O-phospho-beta-D-ribosyl)acetamidine + ATP = 5-amino-1-(5-phospho-beta-D-ribosyl)imidazole + ADP + phosphate + H(+) [RHEA:23032]

Sub-pathway: 5-amino-1-(5-phospho-D-ribosyl)imidazole-4-carboxylate from 5-amino-1-(5-phospho-D-ribosyl)imidazole (N5-CAIR route)
Step 1 of 2: 5-(carboxyamino)imidazole ribonucleotide synthase (EC 6.3.4.18). Genes: purK (COC42_12970, A0A2A4B321)
  5-amino-1-(5-phospho-beta-D-ribosyl)imidazole + hydrogencarbonate + ATP = 5-carboxyamino-1-(5-phospho-D-ribosyl)imidazole + ADP + phosphate + 2 H(+) [RHEA:19317]
Step 2 of 2: 5-(carboxyamino)imidazole ribonucleotide mutase (EC 5.4.99.18). Genes: purE (COC42_12965, A0A2A4B4X1)
  5-carboxyamino-1-(5-phospho-D-ribosyl)imidazole + H(+) = 5-amino-1-(5-phospho-D-ribosyl)imidazole-4-carboxylate [RHEA:13193]

Sub-pathway: 5-amino-1-(5-phospho-D-ribosyl)imidazole-4-carboxamide from 5-amino-1-(5-phospho-D-ribosyl)imidazole-4-carboxylate
Step 1 of 2: phosphoribosylaminoimidazolesuccinocarboxamide synthase (EC 6.3.2.6). Genes: purC (COC42_04290, A0A2A4B6K5)
  5-amino-1-(5-phospho-D-ribosyl)imidazole-4-carboxylate + L-aspartate + ATP = (2S)-2-[5-amino-1-(5-phospho-beta-D-ribosyl)imidazole-4-carboxamido]succinate + ADP + phosphate + 2 H(+) [RHEA:22628]
Step 2 of 2: adenylosuccinate lyase (EC 4.3.2.2). Genes: COC42_14260 (A0A2A4B3E3)
  N(6)-(1,2-dicarboxyethyl)-AMP = fumarate + AMP [RHEA:16853]
  (2S)-2-[5-amino-1-(5-phospho-beta-D-ribosyl)imidazole-4-carboxamido]succinate = 5-amino-1-(5-phospho-beta-D-ribosyl)imidazole-4-carboxamide + fumarate [RHEA:23920]

Sub-pathway: formate from 10-formyl-5,6,7,8-tetrahydrofolate
Step 1 of 1: formyltetrahydrofolate deformylase (EC 3.5.1.10). Genes: purU (COC42_10850, A0A2A4B4U6)
  (6R)-10-formyltetrahydrofolate + H2O = (6S)-5,6,7,8-tetrahydrofolate + formate + H(+) [RHEA:19833]
